Organism: Canis lupus familiaris
Source: Rat Genome Database Pathway Ontology annotations
Evidence codes: ISO sequence orthology

Genes annotated directly (6):
- ECE1 (endothelin converting enzyme 1): ISO PMID:15733912
- EDN1 (endothelin 1): ISO from PID; ISO PMID:15124920
- EDNRA (endothelin receptor type A): ISO from PID; ISO PMID:20409845
- EDNRB (endothelin receptor type B): ISO from PID; ISO PMID:20409845
- NFATC3 (nuclear factor of activated T cells 3): ISO PMID:15016802
- NOS2 (nitric oxide synthase 2): ISO PMID:16552365

Genes annotated directly: ISO from PID (59):
- SLC9A3 (solute carrier family 9 member A3)
- JUN (Jun proto-oncogene, AP-1 transcription factor subunit)
- PLCB1 (phospholipase C beta 1)
- MAP2K2 (mitogen-activated protein kinase kinase 2)
- ADCY9 (adenylate cyclase 9)
- RAF1 (Raf-1 proto-oncogene, serine/threonine kinase)
- MAPK3 (mitogen-activated protein kinase 3)
- PLCB3 (phospholipase C beta 3)
- PRKCG (protein kinase C gamma)
- ADCY3 (adenylate cyclase 3)
- TRPC6 (transient receptor potential cation channel subfamily C member 6)
- PRKCE (protein kinase C epsilon)
- GNAZ (G protein subunit alpha z)
- GNA11 (G protein subunit alpha 11)
- GNAO1 (G protein subunit alpha o1)
- ADCY8 (adenylate cyclase 8)
- COL1A2 (collagen type I alpha 2 chain)
- GNAI1 (G protein subunit alpha i1)
- CYSLTR1 (cysteinyl leukotriene receptor 1)
- COL3A1 (collagen type III alpha 1 chain)
- CYSLTR2 (cysteinyl leukotriene receptor 2)
- SLC9A1 (solute carrier family 9 member A1)
- EDN2 (endothelin 2)
- JAK2 (Janus kinase 2)
- MAPK14 (mitogen-activated protein kinase 14)
- CRK (CRK proto-oncogene, adaptor protein)
- RAC1 (Rac family small GTPase 1)
- PRKCD (protein kinase C delta)
- PRKCH (protein kinase C eta)
- EDN3 (endothelin 3)
- ADCY1 (adenylate cyclase 1)
- GNA14 (G protein subunit alpha 14)
- GNA12 (G protein subunit alpha 12)
- PLCB2 (phospholipase C beta 2)
- GNAI3 (G protein subunit alpha i3)
- ADCY4 (adenylate cyclase 4)
- GNAI2 (G protein subunit alpha i2)
- MAPK8 (mitogen-activated protein kinase 8)
- MMP1 (matrix metallopeptidase 1)
- MAPK1 (mitogen-activated protein kinase 1)
- GNAQ (G protein subunit alpha q)
- AKT1 (AKT serine/threonine kinase 1)
- ADCY6 (adenylate cyclase 6)
- PTK2B (protein tyrosine kinase 2 beta)
- GNA15 (G protein subunit alpha 15)
- PRKCQ (protein kinase C theta)
- PRKCA (protein kinase C alpha)
- GNAL (G protein subunit alpha L)
- FOS (Fos proto-oncogene, AP-1 transcription factor subunit)
- ADCY2 (adenylate cyclase 2)
- ADCY7 (adenylate cyclase 7)
- HRAS (HRas proto-oncogene, GTPase)
- PLA2G4A (phospholipase A2 group IVA)
- LOC403934 (cell division cycle 42)
- RHOA (ras homolog family member A)
- MAP2K1 (mitogen-activated protein kinase kinase 1)
- BCAR1 (BCAR1 scaffold protein, Cas family member)
- ADCY5 (adenylate cyclase 5)
- SRC (SRC proto-oncogene, non-receptor tyrosine kinase)

Pathway: endothelin signaling pathway
Endothelins represent a family of three vasoconstrictor peptides that play a role in several intracellular signaling pathways and have been associated with hypertension, heart failure and myocardial infarction.
Identifier: PW:0000506
Parent terms: is a peptide and protein hormone signaling pathway
